L-serine biosynthesis in Tenacibaculum skagerrakense

Class: Amino-acid biosynthesis. Proteins placed by automatic annotation (unreviewed entries).

Sub-pathway: L-serine from 3-phospho-D-glycerate
Step 2 of 3: phosphoserine transaminase (EC 2.6.1.52). Genes: serC (EV195_103300, A0A4R2NWE1)
  O-phospho-L-serine + 2-oxoglutarate = 3-phosphooxypyruvate + L-glutamate [RHEA:14329]
  4-(phosphooxy)-L-threonine + 2-oxoglutarate = (R)-3-hydroxy-2-oxo-4-phosphooxybutanoate + L-glutamate [RHEA:16573]
